Organism: Lactobacillus kalixensis DSM 16043. Proteins placed by automatic annotation (unreviewed entries).

Sub-pathway: nicotinate D-ribonucleotide from nicotinate
Step 1 of 1: nicotinate phosphoribosyltransferase (EC 6.3.4.21). Genes: FC46_GL000030 (A0A0R1UJ82)
  5-phospho-alpha-D-ribose 1-diphosphate + nicotinate + ATP + H2O = nicotinate beta-D-ribonucleotide + ADP + phosphate + diphosphate [RHEA:36163]

Sub-pathway: deamido-NAD(+) from nicotinate D-ribonucleotide
Step 1 of 1: nicotinate-nucleotide adenylyltransferase (EC 2.7.7.18). Genes: nadD (FC46_GL001291, A0A0R1UC49)
  nicotinate beta-D-ribonucleotide + ATP + H(+) = deamido-NAD(+) + diphosphate [RHEA:22860]

Sub-pathway: NAD(+) from deamido-NAD(+) (ammonia route)
Step 1 of 1: NAD(+) synthase (EC 6.3.1.5). Genes: nadE (FC46_GL000031, A0A0R1UP33)
  deamido-NAD(+) + NH4(+) + ATP = AMP + diphosphate + NAD(+) + H(+) [RHEA:21188]

Pathway: NAD(+) biosynthesis (cofactor biosynthesis) in Lactobacillus kalixensis DSM 16043.
